beta-Alanine metabolism - Burkholderia plantarii ATCC 43733
KEGG pathway bpla00410
Organism: Burkholderia plantarii ATCC 43733 (Prokaryotes > Bacteria > Betaproteobacteria > Burkholderia)
The steps and any description are KEGG's general ones. This genome's genes are matched to them by orthology.
Class: Metabolism > Metabolism of other amino acids

Reactions:
- Propanoyl-CoA <=> Propenoyl-CoA. Propanoyl-CoA + Oxygen <=> Propenoyl-CoA + Hydrogen peroxide (R12356, EC 1.3.3.6). Catalysed by acyl-CoA oxidase: bpln_1g17960.
- Propenoyl-CoA <=> 3-Hydroxypropionyl-CoA. 3-Hydroxypropionyl-CoA <=> Propenoyl-CoA + H2O (R03045, EC 4.2.1.17). Catalysed by enoyl-CoA hydratase: bpln_1g04220.
- 3-Oxopropanoate => Acetyl-CoA. 3-Oxopropanoate + CoA + NAD+ <=> Acetyl-CoA + CO2 + NADH + H+ (R00705, EC 1.2.1.18, 1.2.1.27). Catalysed by malonate-semialdehyde dehydrogenase (acetylating) / methylmalonate-semialdehyde dehydrogenase: bpln_1g11020, bpln_2g08900, bpln_2g20750.
- 3-Oxopropanoate => Acetyl-CoA. 3-Oxopropanoate + CoA + NADP+ <=> Acetyl-CoA + CO2 + NADPH + H+ (R00706, EC 1.2.1.18). Catalysed by malonate-semialdehyde dehydrogenase (acetylating) / methylmalonate-semialdehyde dehydrogenase: bpln_1g11020, bpln_2g08900, bpln_2g20750.
- 3-Oxopropanoate <=> beta-Alanine. L-Alanine + 3-Oxopropanoate <=> Pyruvate + beta-Alanine (R00907, EC 2.6.1.18). Catalysed by beta-alanine--pyruvate transaminase: bpln_2g12730.
- beta-Alanine <=> 3-Oxopropanoate. beta-Alanine + 2-Oxoglutarate <=> 3-Oxopropanoate + L-Glutamate (R00908, EC 2.6.1.19). Catalysed by 4-aminobutyrate aminotransferase: bpln_2g04540.
- beta-Alanine => Pantothenate. ATP + (R)-Pantoate + beta-Alanine <=> AMP + Diphosphate + Pantothenate (R02473, EC 6.3.2.1). Catalysed by pantoate--beta-alanine ligase: bpln_1g28620.
- L-Aspartate => beta-Alanine. L-Aspartate <=> beta-Alanine + CO2 (R00489, EC 4.1.1.11, 4.1.1.15). Catalysed by aspartate 1-decarboxylase: bpln_1g28630; glutamate decarboxylase: bpln_1g07010.
- 3-Ureidopropionate <=> beta-Alanine. 3-Ureidopropionate + H2O <=> beta-Alanine + CO2 + Ammonia (R00905, EC 3.5.1.6). Catalysed by beta-ureidopropionase / N-carbamoyl-L-amino-acid hydrolase: bpln_2g04010.
- 3-Aminopropanal => beta-Alanine. 3-Aminopropanal + NAD+ + H2O <=> beta-Alanine + NADH + H+ (R00904, EC 1.2.1.3). Catalysed by aldehyde dehydrogenase (NAD+): bpln_1g28420, bpln_2g16870, bpln_2g26180.
- 4-Aminobutyraldehyde => 4-Aminobutanoate. 4-Aminobutyraldehyde + NAD+ + H2O <=> 4-Aminobutanoate + NADH + H+ (R02549, EC 1.2.1.3). Catalysed by aldehyde dehydrogenase (NAD+): bpln_1g28420, bpln_2g16870, bpln_2g26180.
